Transport, periplasmatic in Flavobacterium cheniae CGMCC 16844
Subsystem of AGORA2 Flavobacterium cheniae CGMCC 16844, a genome-scale metabolic model of Flavobacterium cheniae CGMCC 16844, version 2.01. It holds 133 reactions.

- 1,2-Diacyl-sn-glycerol (dioctadecanoyl, n-C18:0) [extracellular space] ⇌ 1,2-Diacyl-sn-glycerol (dioctadecanoyl, n-C18:0) [periplasm]. 1,2-Diacyl-sn-glycerol (dioctadecanoyl, n-C18:0) diffusion extracellular to periplasm, no gene assigned.
- 1,2-Diacyl-sn-glycerol (dioctadecanoyl, n-C18:0) [periplasm] → 1,2-Diacyl-sn-glycerol (dioctadecanoyl, n-C18:0) [cytosol]. 1,2 diacylglycerol transport (extracellular to cytoplasm, n-C18:0), periplasmatic, no gene assigned.
- meso-2,6-Diaminoheptanedioate [extracellular space] ⇌ meso-2,6-Diaminoheptanedioate [periplasm]. meso-2,6-Diaminoheptanedioate diffusion extracellular to periplasm, no gene assigned.
- meso-2,6-Diaminoheptanedioate [periplasm] + ATP [cytosol] + H2O [cytosol] → meso-2,6-Diaminoheptanedioate [cytosol] + ADP [cytosol] + H+ [cytosol] + phosphate [cytosol]. M-diaminopimelic acid ABC transport, periplasmatic, no gene assigned.
- 2-Hydroxyphenylacetate [extracellular space] ⇌ 2-Hydroxyphenylacetate [periplasm]. 2-Hydroxyphenylacetate diffusion extracellular to periplasm, no gene assigned.
- 2-Hydroxyphenylacetate [periplasm] + H+ [periplasm] ⇌ 2-Hydroxyphenylacetate [cytosol] + H+ [cytosol]. 2-Hydroxyphenylacetate transport in via proton symport reversible, periplasmatic, no gene assigned.
- Adenosine [extracellular space] ⇌ Adenosine [periplasm]. Adenosine diffusion extracellular to periplasm, no gene assigned.
- Adenosine [periplasm] + H+ [periplasm] ⇌ Adenosine [cytosol] + H+ [cytosol]. Adenosine Transport Cnt3, periplasmatic, no gene assigned.
- Adenosylcobalamin [extracellular space] ⇌ Adenosylcobalamin [periplasm]. Adenosylcobalamin diffusion extracellular to periplasm, no gene assigned.
- Adenosylcobalamin [periplasm] + ATP [cytosol] + H2O [cytosol] → Adenosylcobalamin [cytosol] + ADP [cytosol] + H+ [cytosol] + phosphate [cytosol]. Adenosylcobalamin transport via ABC system, periplasmatic, no gene assigned.
- L-arginine [extracellular space] ⇌ L-arginine [periplasm]. L-arginine diffusion extracellular to periplasm, no gene assigned.
- L-arginine [periplasm] + ATP [cytosol] + H2O [cytosol] → ADP [cytosol] + L-arginine [cytosol] + H+ [cytosol] + phosphate [cytosol]. L-arginine transport via ABC system, periplasmatic (EC 3.6.3.21), no gene assigned.
- L-aspartate [extracellular space] ⇌ L-aspartate [periplasm]. L-aspartate diffusion extracellular to periplasm, no gene assigned.
- L-aspartate [periplasm] + H+ [periplasm] ⇌ L-aspartate [cytosol] + H+ [cytosol]. L-aspartate reversible transport via proton symport, periplasmatic, no gene assigned.
- Benzamide [periplasm] + H+ [periplasm] ⇌ Benzamide [cytosol] + H+ [cytosol]. Benzamide transport via proton symport, periplasm, no gene assigned.
- benzoate [cytosol] → benzoate [periplasm]. beta-glucuronidase reaction product export Benzoate, periplasmatic, no gene assigned.
- benzoate [extracellular space] ⇌ benzoate [periplasm]. benzoate diffusion extracellular to periplasm, no gene assigned.
- calcium(2+) [extracellular space] ⇌ calcium(2+) [periplasm]. calcium(2+) diffusion extracellular to periplasm (EC 3.6.3.8), no gene assigned.
- calcium(2+) [periplasm] + H+ [cytosol] → calcium(2+) [cytosol] + H+ [periplasm]. Calcium transport via proton antiport, irreversible, periplasmatic, no gene assigned.
- Cob(I)alamin [extracellular space] ⇌ Cob(I)alamin [periplasm]. Cob(I)alamin diffusion extracellular to periplasm, no gene assigned.
- ATP [cytosol] + Cob(I)alamin [periplasm] + H2O [cytosol] → ADP [cytosol] + Cob(I)alamin [cytosol] + H+ [cytosol] + phosphate [cytosol]. Cob(1)alamin transport via ABC system, periplasmatic (EC 3.6.3.33), no gene assigned.
- Cob(II)alamin [extracellular space] ⇌ Cob(II)alamin [periplasm]. Cob(II)alamin diffusion extracellular to periplasm, no gene assigned.
- ATP [cytosol] + Cob(II)alamin [periplasm] + H2O [cytosol] → ADP [cytosol] + Cob(II)alamin [cytosol] + H+ [cytosol] + phosphate [cytosol]. Cob(II)alamin transport via ABC system, periplasmatic, no gene assigned.
- ATP [cytosol] + Cadmium [cytosol] + H2O [cytosol] → ADP [cytosol] + Cadmium [periplasm] + H+ [cytosol] + phosphate [cytosol]. cadmium transport out via ABC system, periplasmatic, no gene assigned.
- Cadmium [extracellular space] ⇌ Cadmium [periplasm]. Cadmium diffusion extracellular to periplasm, no gene assigned.
- Chloride [extracellular space] ⇌ Chloride [periplasm]. Chloride diffusion extracellular to periplasm, no gene assigned.
- Chloride [periplasm] ⇌ Chloride [cytosol]. Major Facilitator(MFS) TCDB:2.A.1.14.6, periplasmatic, no gene assigned.
- CO2 [extracellular space] ⇌ CO2 [periplasm]. carbon dioxide diffusion extracellular to periplasm, no gene assigned.
- CO2 [periplasm] ⇌ CO2 [cytosol]. CO2 Transporter via Diffusion, periplasmatic, no gene assigned.
- Co2+ [extracellular space] ⇌ Co2+ [periplasm]. Co2+ diffusion extracellular to periplasm, no gene assigned.
- Co2+ [cytosol] ⇌ Co2+ [periplasm]. cobalt transport in/out via permease (no H+), periplasmatic, no gene assigned.
- Cu2+ [extracellular space] ⇌ Cu2+ [periplasm]. Cu2+ diffusion extracellular to periplasm, no gene assigned.
- ATP [cytosol] + Cu2+ [periplasm] + H2O [cytosol] → ADP [cytosol] + Cu2+ [cytosol] + H+ [cytosol] + phosphate [cytosol]. Copper transport via ABC system, periplasmatic, no gene assigned.
- ATP [cytosol] + Cu2+ [cytosol] + H2O [cytosol] → ADP [cytosol] + Cu2+ [periplasm] + H+ [cytosol] + phosphate [cytosol]. Copper export via ATPase, periplasmatic, no gene assigned.
- Cytidine [extracellular space] ⇌ Cytidine [periplasm]. Cytidine diffusion extracellular to periplasm, no gene assigned.
- Cytidine [periplasm] + H+ [periplasm] ⇌ Cytidine [cytosol] + H+ [cytosol]. Cytidine Transport in via Proton Symport, Reversible, periplasmatic, no gene assigned.
- 2-deoxyadenosine [extracellular space] ⇌ 2-deoxyadenosine [periplasm]. 2-deoxyadenosine diffusion extracellular to periplasm, no gene assigned.
- 2-deoxyadenosine [periplasm] + H+ [periplasm] ⇌ 2-deoxyadenosine [cytosol] + H+ [cytosol]. deoxyadenosine transport in via proton symport reversible, periplasmatic, no gene assigned.
- Deoxycytidine [extracellular space] ⇌ Deoxycytidine [periplasm]. Deoxycytidine diffusion extracellular to periplasm, no gene assigned.
- Deoxycytidine [periplasm] + H+ [periplasm] ⇌ Deoxycytidine [cytosol] + H+ [cytosol]. deoxycytidine transport in via proton symport reversible, periplasmatic, no gene assigned.
- Deoxyguanosine [extracellular space] ⇌ Deoxyguanosine [periplasm]. Deoxyguanosine diffusion extracellular to periplasm, no gene assigned.
- Deoxyguanosine [periplasm] + H+ [periplasm] → Deoxyguanosine [cytosol] + H+ [cytosol]. deoxyguanosine transport in via proton symport, periplasmatic, no gene assigned.
- Deoxyinosine [extracellular space] ⇌ Deoxyinosine [periplasm]. Deoxyinosine diffusion extracellular to periplasm, no gene assigned.
- Deoxyinosine [periplasm] + H+ [periplasm] → Deoxyinosine [cytosol] + H+ [cytosol]. deoxyinosine transport in via proton symport, periplasmatic, no gene assigned.
- Deoxyuridine [extracellular space] ⇌ Deoxyuridine [periplasm]. Deoxyuridine diffusion extracellular to periplasm, no gene assigned.
- Deoxyuridine [periplasm] + H+ [periplasm] → Deoxyuridine [cytosol] + H+ [cytosol]. deoxyuridine transport in via proton symport, periplasmatic, no gene assigned.
- Fe2+ [extracellular space] ⇌ Fe2+ [periplasm]. Fe2+ diffusion extracellular to periplasm, no gene assigned.
- ATP [cytosol] + Fe2+ [periplasm] + H2O [cytosol] → ADP [cytosol] + Fe2+ [cytosol] + H+ [cytosol] + phosphate [cytosol]. iron (II) transport via ABC system, periplasmatic, no gene assigned.
- Fe3+ [extracellular space] ⇌ Fe3+ [periplasm]. Fe3+ diffusion extracellular to periplasm, no gene assigned.
- ATP [cytosol] + Fe3+ [periplasm] + H2O [cytosol] → ADP [cytosol] + Fe3+ [cytosol] + H+ [cytosol] + phosphate [cytosol]. iron (III) transport via ABC system, periplasmatic (EC 3.6.3.30), no gene assigned.
- glycolaldehyde [extracellular space] ⇌ glycolaldehyde [periplasm]. glycolaldehyde diffusion extracellular to periplasm, no gene assigned.
- glycolaldehyde [periplasm] ⇌ glycolaldehyde [cytosol]. Glycoaldehydye reversible transport, periplasmatic, no gene assigned.
- L-glutamate [extracellular space] ⇌ L-glutamate [periplasm]. L-glutamate diffusion extracellular to periplasm, no gene assigned.
- L-glutamate [periplasm] + Sodium [periplasm] ⇌ L-glutamate [cytosol] + Sodium [cytosol]. Na+/glutamate symport (reversible), periplasmatic, no gene assigned.
- Guanosine [extracellular space] ⇌ Guanosine [periplasm]. Guanosine diffusion extracellular to periplasm, no gene assigned.
- Guanosine [periplasm] + H+ [periplasm] ⇌ Guanosine [cytosol] + H+ [cytosol]. Guanosine Transport in via Proton Symport Reversible, periplasmatic, no gene assigned.
- Reduced glutathione [extracellular space] ⇌ Reduced glutathione [periplasm]. Reduced glutathione diffusion extracellular to periplasm, no gene assigned.
- Reduced glutathione [periplasm] → Reduced glutathione [cytosol]. glutathione transport, periplasmatic, no gene assigned.
- H2O [extracellular space] ⇌ H2O [periplasm]. Water diffusion extracellular to periplasm, no gene assigned.
- H2O [periplasm] ⇌ H2O [cytosol]. H2O Transport via Diffusion, periplasmatic, no gene assigned.
- Hydrogen sulfide [extracellular space] ⇌ Hydrogen sulfide [periplasm]. Hydrogen sulfide diffusion extracellular to periplasm, no gene assigned.
- Hydrogen sulfide [periplasm] ⇌ Hydrogen sulfide [cytosol]. h2s transport (diffusion), periplasmatic, no gene assigned.
- Hexadecanoate (n-C16:0) [extracellular space] ⇌ Hexadecanoate (n-C16:0) [periplasm]. Hexadecanoate (n-C16:0) diffusion extracellular to periplasm, no gene assigned.
- H+ [periplasm] + Hexadecanoate (n-C16:0) [periplasm] → H+ [cytosol] + Hexadecanoate (n-C16:0) [cytosol]. Hexadecanoate transport via proton symport, periplasmatic, no gene assigned.
- ATP [cytosol] + H2O [cytosol] + Hg2+ [cytosol] → ADP [cytosol] + H+ [cytosol] + Hg2+ [periplasm] + phosphate [cytosol]. Mercury (Hg+2) ABC transporter, periplasmatic, no gene assigned.
- Hg2+ [extracellular space] ⇌ Hg2+ [periplasm]. Hg2+ diffusion extracellular to periplasm, no gene assigned.
- H+ [extracellular space] ⇌ H+ [periplasm]. proton diffusion extracellular to periplasm, no gene assigned.
- Indole [extracellular space] ⇌ Indole [periplasm]. Indole diffusion extracellular to periplasm, no gene assigned.
- H+ [periplasm] + Indole [periplasm] ⇌ H+ [cytosol] + Indole [cytosol]. Indole transport via proton symport, reversible, periplasmatic, no gene assigned.
- Inosine [extracellular space] ⇌ Inosine [periplasm]. Inosine diffusion extracellular to periplasm, no gene assigned.
- H+ [periplasm] + Inosine [periplasm] ⇌ H+ [cytosol] + Inosine [cytosol]. Inosine Transport in via Proton Symport, Reversible, periplasmatic, no gene assigned.
- potassium [extracellular space] ⇌ potassium [periplasm]. potassium diffusion extracellular to periplasm, no gene assigned.
- potassium [periplasm] ⇌ potassium [cytosol]. potassium transport via uniport reversible (facilitated diffusion), periplasmatic, no gene assigned.
- H+ [periplasm] + potassium [cytosol] → H+ [cytosol] + potassium [periplasm]. potassium proton antiporter irreversible, periplasmatic, no gene assigned.
- H+ [periplasm] + potassium [periplasm] + Zinc [cytosol] ⇌ H+ [cytosol] + potassium [cytosol] + Zinc [periplasm]. ZN2t4, periplasmatic, no gene assigned.
- Zinc [extracellular space] ⇌ Zinc [periplasm]. Zinc diffusion extracellular to periplasm, no gene assigned.
- L-leucine [extracellular space] ⇌ L-leucine [periplasm]. L-leucine diffusion extracellular to periplasm, no gene assigned.
- ATP [cytosol] + H2O [cytosol] + L-leucine [periplasm] → ADP [cytosol] + H+ [cytosol] + L-leucine [cytosol] + phosphate [cytosol]. L-leucine transport via ABC system, periplasmatic, no gene assigned.
- L-methionine [extracellular space] ⇌ L-methionine [periplasm]. L-methionine diffusion extracellular to periplasm, no gene assigned.
- ATP [cytosol] + H2O [cytosol] + L-methionine [periplasm] → ADP [cytosol] + H+ [cytosol] + L-methionine [cytosol] + phosphate [cytosol]. L-methionine transport via ABC system, periplasmatic, no gene assigned.
- magnesium [extracellular space] ⇌ magnesium [periplasm]. magnesium diffusion extracellular to periplasm, no gene assigned.
- ATP [cytosol] + H2O [cytosol] + magnesium [periplasm] → ADP [cytosol] + H+ [cytosol] + magnesium [cytosol] + phosphate [cytosol]. magnesium transport via ABC system, periplasmatic, no gene assigned.
- magnesium [cytosol] ⇌ magnesium [periplasm]. magnesium transport in/out via permease (no H+), periplasmatic, no gene assigned.
- Mn2+ [extracellular space] ⇌ Mn2+ [periplasm]. Mn2+ diffusion extracellular to periplasm, no gene assigned.
- H+ [periplasm] + Mn2+ [periplasm] → H+ [cytosol] + Mn2+ [cytosol]. manganese transport in via proton symport, periplasmatic, no gene assigned.
- Menaquinone 7 [extracellular space] ⇌ Menaquinone 7 [periplasm]. Menaquinone 7 diffusion extracellular to periplasm, no gene assigned.
- Menaquinone 7 [periplasm] → Menaquinone 7 [cytosol]. Menaquinone secretion (menaquinone 7), periplasmatic, no gene assigned.
- Sodium [extracellular space] ⇌ Sodium [periplasm]. Sodium diffusion extracellular to periplasm, no gene assigned.
- H+ [periplasm] + Sodium [cytosol] ⇌ H+ [cytosol] + Sodium [periplasm]. Sodium Proton Antiporter (H:Na Is 1:1), periplasmatic, no gene assigned.
- Ammonium [periplasm] ⇌ Ammonium [cytosol]. Transport of Ammonium ion, periplasmatic, no gene assigned.
- Ammonium [extracellular space] ⇌ Ammonium [periplasm]. Ammonium diffusion extracellular to periplasm, no gene assigned.
- NMN [extracellular space] ⇌ NMN [periplasm]. NMN diffusion extracellular to periplasm, no gene assigned.
- NMN [periplasm] → NMN [cytosol]. NMN permease, periplasmatic, no gene assigned.
- O2 [periplasm] → O2 [cytosol]. O2 transport in via diffusion, periplasmatic, no gene assigned.
- O2 [extracellular space] ⇌ O2 [periplasm]. O2 diffusion extracellular to periplasm, no gene assigned.
- octadecanoate (n-C18:0) [extracellular space] ⇌ octadecanoate (n-C18:0) [periplasm]. octadecanoate (n-C18:0) diffusion extracellular to periplasm, no gene assigned.
- H+ [periplasm] + octadecanoate (n-C18:0) [periplasm] → H+ [cytosol] + octadecanoate (n-C18:0) [cytosol]. Octadecanoate transport via proton symport, periplasmatic, no gene assigned.
- Ornithine [extracellular space] ⇌ Ornithine [periplasm]. Ornithine diffusion extracellular to periplasm, no gene assigned.
- H+ [periplasm] + Ornithine [periplasm] ⇌ H+ [cytosol] + Ornithine [cytosol]. orntithine reversible transport in via proton symport, periplasmatic, no gene assigned.
- Lead [extracellular space] ⇌ Lead [periplasm]. Lead diffusion extracellular to periplasm, no gene assigned.
- ATP [cytosol] + H2O [cytosol] + Lead [cytosol] → ADP [cytosol] + H+ [cytosol] + Lead [periplasm] + phosphate [cytosol]. Lead (Pb+2) ABC transporter, periplasmatic, no gene assigned.
- Protoheme [extracellular space] ⇌ Protoheme [periplasm]. Protoheme diffusion extracellular to periplasm, no gene assigned.
- ATP [cytosol] + H2O [cytosol] + Protoheme [periplasm] → ADP [cytosol] + H+ [cytosol] + Protoheme [cytosol] + phosphate [cytosol]. Heme transport via ABC system, periplasmatic, no gene assigned.
- H+ [periplasm] + phosphate [periplasm] ⇌ H+ [cytosol] + phosphate [cytosol]. Transport of Orthophosphate, periplasmatic, no gene assigned.
- phosphate [extracellular space] ⇌ phosphate [periplasm]. hydrogenphosphate diffusion extracellular to periplasm, no gene assigned.
- H+ [cytosol] + Diphosphate [cytosol] → H+ [periplasm] + Diphosphate [periplasm]. Diphosphate export via proton symport, periplasmatic, no gene assigned.
- Diphosphate [extracellular space] ⇌ Diphosphate [periplasm]. Diphosphate diffusion extracellular to periplasm, no gene assigned.
- Putrescine [extracellular space] ⇌ Putrescine [periplasm]. Putrescine diffusion extracellular to periplasm, no gene assigned.
- ATP [cytosol] + H2O [cytosol] + Putrescine [periplasm] → ADP [cytosol] + H+ [cytosol] + phosphate [cytosol] + Putrescine [cytosol]. Putrescine-ABC transport, periplasmatic (EC 3.6.3.31), no gene assigned.
- L-serine [extracellular space] ⇌ L-serine [periplasm]. L-serine diffusion extracellular to periplasm, no gene assigned.
- H+ [periplasm] + L-serine [periplasm] ⇌ H+ [cytosol] + L-serine [cytosol]. L-serine reversible transport via proton symport, periplasmatic, no gene assigned.
- Siroheme [extracellular space] ⇌ Siroheme [periplasm]. Siroheme diffusion extracellular to periplasm, no gene assigned.
- ATP [cytosol] + H2O [cytosol] + Siroheme [periplasm] → ADP [cytosol] + H+ [cytosol] + phosphate [cytosol] + Siroheme [cytosol]. Siroheme transport via ABC system, periplasmatic, no gene assigned.
- sulfate [extracellular space] ⇌ sulfate [periplasm]. sulfate diffusion extracellular to periplasm, no gene assigned.
- H+ [periplasm] + sulfate [periplasm] ⇌ H+ [cytosol] + sulfate [cytosol]. sulfate transport in via proton symport, periplasmatic, no gene assigned.
- Spermidine [extracellular space] ⇌ Spermidine [periplasm]. Spermidine diffusion extracellular to periplasm, no gene assigned.
- ATP [cytosol] + H2O [cytosol] + Spermidine [periplasm] → ADP [cytosol] + H+ [cytosol] + phosphate [cytosol] + Spermidine [cytosol]. spermidine transport via ABC system, periplasmatic (EC 3.6.3.31), no gene assigned.
- Succinate [extracellular space] ⇌ Succinate [periplasm]. Succinate diffusion extracellular to periplasm, no gene assigned.
- H+ [periplasm] + Succinate [periplasm] ⇌ H+ [cytosol] + Succinate [cytosol]. succinate transport via proton symport, periplasmatic, no gene assigned.
- Thiamin [extracellular space] ⇌ Thiamin [periplasm]. Thiamin diffusion extracellular to periplasm, no gene assigned.
- ATP [cytosol] + H2O [cytosol] + Thiamin [periplasm] → ADP [cytosol] + H+ [cytosol] + phosphate [cytosol] + Thiamin [cytosol]. thiamine transport via ABC system, periplasmatic, no gene assigned.
- L-threonine [extracellular space] ⇌ L-threonine [periplasm]. L-threonine diffusion extracellular to periplasm, no gene assigned.
- H+ [periplasm] + L-threonine [periplasm] ⇌ H+ [cytosol] + L-threonine [cytosol]. L-threonine reversible transport via proton symport, periplasmatic, no gene assigned.
- Thymidine [extracellular space] ⇌ Thymidine [periplasm]. Thymidine diffusion extracellular to periplasm, no gene assigned.
- H+ [periplasm] + Thymidine [periplasm] ⇌ H+ [cytosol] + Thymidine [cytosol]. Thymidine Transport in via Proton Symport Reversible, periplasmatic, no gene assigned.
- L-tryptophan [extracellular space] ⇌ L-tryptophan [periplasm]. L-tryptophan diffusion extracellular to periplasm, no gene assigned.
- H+ [periplasm] + L-tryptophan [periplasm] ⇌ H+ [cytosol] + L-tryptophan [cytosol]. L-tryptophan reversible transport via proton symport, periplasmatic, no gene assigned.
- tetradecanoate (n-C14:0) [extracellular space] ⇌ tetradecanoate (n-C14:0) [periplasm]. tetradecanoate (n-C14:0) diffusion extracellular to periplasm, no gene assigned.
- H+ [periplasm] + tetradecanoate (n-C14:0) [periplasm] → H+ [cytosol] + tetradecanoate (n-C14:0) [cytosol]. Tetradecanoate transport via proton symport, periplasmatic, no gene assigned.
- L-tyrosine [extracellular space] ⇌ L-tyrosine [periplasm]. L-tyrosine diffusion extracellular to periplasm, no gene assigned.
- H+ [periplasm] + L-tyrosine [periplasm] ⇌ H+ [cytosol] + L-tyrosine [cytosol]. L-tyrosine reversible transport via proton symport, periplasmatic, no gene assigned.
- Uridine [extracellular space] ⇌ Uridine [periplasm]. Uridine diffusion extracellular to periplasm, no gene assigned.
- H+ [periplasm] + Uridine [periplasm] ⇌ H+ [cytosol] + Uridine [cytosol]. Uridine Transport in via Proton Symport Reversible, periplasmatic, no gene assigned.